EMBL GEMs Marinococcus halotolerans DSM 16375: Reactions with no subsystem
Organism: Marinococcus halotolerans DSM 16375
14 reactions and 11 genes.

- Nicotinamide adenine dinucleotide + 1-Propanol <=> H+ + Nicotinamide adenine dinucleotide - reduced + Propanal in the cytosol. Alcohol dehydrogenase (propanol) (EC 1.1.1.202), encoded by WP_022793035.1.
- Nicotinamide adenine dinucleotide phosphate + Butanol => Butanal + H+ + Nicotinamide adenine dinucleotide phosphate - reduced in the cytosol. Alcohol dehydrogenase (butanol) NADP depnedent (EC 1.1.1, 1.1.1.-, 1.1.1.1), encoded by WP_022794056.1.
- Reduced FMN + Nicotinamide adenine dinucleotide phosphate => FMN + H+ + Nicotinamide adenine dinucleotide phosphate - reduced in the cytosol. NAD(P)H-flavin oxidoreductase (EC 1.5.1.39), encoded by WP_022794034.1 or WP_022794752.1.
- Oxidized glutathione + 2 H2O <=> 2 Reduced glutathione + Hydrogen peroxide in the extracellular space. Glutathione peroxidase, encoded by WP_027847205.1.
- 2-Hydroxyhepta-2-4-dienedioate <=> 2-Oxohept-3-ene-1,7-dioate in the cytosol. 2-hydroxyhepta-2,4-diene-1,7-dioate isomerase, no gene assigned.
- 5-Formamido-1-(5-phospho-D-ribosyl)imidazole-4-carboxamide => H2O + IMP in the cytosol. IMP cyclohydrolase (EC 3.5.4.10), encoded by WP_022793707.1.
- Coenzyme A + Nicotinamide adenine dinucleotide + 2R 2 Methyl 3 oxopropanoate => CO2 + Nicotinamide adenine dinucleotide - reduced + Propanoyl-CoA in the cytosol. Methylmalonate semialdehyde dehydrogenase, encoded by WP_022793990.1.
- Nicotinate D-ribonucleotide + Diphosphate <=> H+ + Nicotinate + 5-Phospho-alpha-D-ribose 1-diphosphate in the cytosol. Nicotinate phosphoribosyltransferase, encoded by WP_022792989.1.
- 3-Phospho-D-glyceroyl phosphate + ADP <=> 3-Phospho-D-glycerate + ATP in the cytosol. Phosphoglycerate kinase, encoded by WP_022793886.1.
- 3-Phospho-D-glycerate <=> D-Glycerate 2-phosphate in the cytosol. Phosphoglycerate mutase (EC 5.4.2.12), encoded by WP_022793888.1.
- 2 Reduced glutathione + S-Sulfo-L-cysteine <=> L-Cysteine + Oxidized glutathione + H+ + Sulfite in the cytosol. SCYSSL, no gene assigned.
- L-Cysteine + O-Succinyl-L-homoserine => H+ + Succinate + L Cystathionine in the cytosol. O succinylhomoserine lyase  L cysteine, encoded by WP_022792287.1.
- H2O + L Cystathionine => 2-Oxobutanoate + L-Cysteine + Ammonium in the cytosol. Cystathionine g lyase, no gene assigned.
- 0.000215957 10-Formyltetrahydrofolate + 0.497466 L-Alanine + 0.000215957 S-Adenosyl-L-methionine + 0.286451 L-Arginine + 0.233442 L-Asparagine + 0.233442 L-Aspartate + 52.4155 ATP + 0.00504062 Calcium + 0.00504062 Chloride + 0.000557809 Coenzyme A + 9.68419e-05 Co2+ + 0.129292 CTP + 0.000686609 Cu2+ + 0.0886878 L-Cysteine + 0.0253397 DATP + 0.0261638 DCTP + 0.0261638 DGTP + 0.0253397 DTTP + 0.000215957 Flavin adenine dinucleotide oxidized + 0.00650293 Fe2+ + 0.00756142 Fe3+ + 0.254849 L-Glutamine + 0.254849 L-Glutamate + 0.59329 Glycine + 0.208303 GTP + 47.0666 H2O + 0.0917461 L-Histidine + 0.281354 L-Isoleucine + 0.189029 Potassium + 0.436303 L-Leucine + 0.332324 L-Lysine + 0.148832 L-Methionine + 0.00840103 Magnesium + 0.000215957 5,10-Methylenetetrahydrofolate + 0.000669178 Mn2+ + 9.68419e-05 Menaquinol 8 + 0.00177318 Nicotinamide adenine dinucleotide + 0.000432883 Nicotinamide adenine dinucleotide phosphate + 0.179414 L-Phenylalanine + 0.214074 L-Proline + 0.000215957 Pyridoxal 5'-phosphate + 0.000215957 Riboflavin + 0.208977 L-Serine + 0.004201 Sulfate + 0.000215957 5,6,7,8-Tetrahydrofolate + 0.000215957 Thiamine diphosphate + 0.245675 L-Threonine + 0.0550478 L-Tryptophan + 0.133541 L-Tyrosine + 0.0968419 Undecaprenyl-diphospho-N-acetylmuramoyl-(N-acetylglucosamine)-L-ala-D-glu-meso-2,6-diaminopimeloyl-D-ala-D-ala + 0.139553 UTP + 0.409798 L-Valine + 0.000330231 Zinc => 52.2462 ADP + 52.2462 H+ + 52.242 Phosphate + 0.749462 Diphosphate in the cytosol. Biomass reaction, no gene assigned.

Genes: WP_022793035.1, WP_022794056.1, WP_022794034.1, WP_022794752.1, WP_027847205.1, WP_022793707.1, WP_022793990.1, WP_022792989.1, WP_022793886.1, WP_022793888.1, WP_022792287.1